# Galactose metabolism - Natrarchaeobaculum aegyptiacum
KEGG pathway naj00052
Organism: Natrarchaeobaculum aegyptiacum (Prokaryotes > Archaea > Methanobacteriota > Natrarchaeobaculum)
The steps and any description are KEGG's general ones. This genome's genes are matched to them by orthology.
Class: Metabolism > Carbohydrate metabolism

## Galactose degradation, Leloir pathway, galactose => alpha-D-glucose-1P (module M00632, partly present)
(1) D-Galactose => alpha-D-Galactose. Reaction R10619. No gene is listed for this step.
(2) alpha-D-Galactose => alpha-D-Galactose 1-phosphate. Reaction R01092. No gene is listed for this step.
(3) alpha-D-Galactose 1-phosphate + UDP-glucose <=> UDP-alpha-D-galactose + D-Glucose 1-phosphate. UDP-glucose + alpha-D-Galactose 1-phosphate <=> D-Glucose 1-phosphate + UDP-alpha-D-galactose (R00955, EC 2.7.7.12). Catalysed by UDPglucose--hexose-1-phosphate uridylyltransferase: B1756_08900.
(4) UDP-alpha-D-galactose <=> UDP-glucose. UDP-glucose <=> UDP-alpha-D-galactose (R00291, EC 5.1.3.2). Catalysed by UDP-glucose 4-epimerase: B1756_05420, B1756_07715, B1756_09650.

## Further reactions
- D-Galactonate => 2-Dehydro-3-deoxy-D-galactonate. D-Galactonate <=> 2-Dehydro-3-deoxy-D-galactonate + H2O (R03033, EC 4.2.1.140). Catalysed by gluconate/galactonate dehydratase: B1756_04600.
- alpha-D-Glucose <=> alpha-D-Glucose 6-phosphate. ATP + alpha-D-Glucose <=> ADP + alpha-D-Glucose 6-phosphate (R01786, EC 2.7.1.2). Catalysed by glucokinase: B1756_17790.
- D-Glucose 1-phosphate <=> alpha-D-Glucose 6-phosphate (R00959, EC 5.4.2.2). Catalysed by phosphomannomutase / phosphoglucomutase: B1756_05830.
